# Arginine and proline metabolism - Pristimantibacillus lignocellulolyticus
KEGG pathway plig00330
Organism: Pristimantibacillus lignocellulolyticus (Prokaryotes > Bacteria > Bacilli > Pristimantibacillus)
Genes are placed on KEGG's reference pathway by orthology. The organism may not use every step.
Class: Metabolism > Amino acid metabolism

[Proline biosynthesis, glutamate => proline (module M00015, complete in this genome)]
1) L-Glutamate => L-Glutamyl 5-phosphate. ATP + L-Glutamate <=> ADP + L-Glutamyl 5-phosphate (R00239, EC 2.7.2.11). Catalysed by glutamate 5-kinase: proB (NAG76_19770).
2) L-Glutamyl 5-phosphate => L-Glutamate 5-semialdehyde. L-Glutamate 5-semialdehyde + Orthophosphate + NADP+ <=> L-Glutamyl 5-phosphate + NADPH + H+ (R03313, EC 1.2.1.41). Catalysed by glutamate-5-semialdehyde dehydrogenase: NAG76_19775.
3) L-Glutamate 5-semialdehyde <=> (S)-1-Pyrroline-5-carboxylate. L-Glutamate 5-semialdehyde <=> (S)-1-Pyrroline-5-carboxylate + H2O (R03314). Non-enzymatic.
4) (S)-1-Pyrroline-5-carboxylate <=> L-Proline. L-Proline + NADP+ <=> (S)-1-Pyrroline-5-carboxylate + NADPH + H+ (R01251, EC 1.5.1.2). Catalysed by pyrroline-5-carboxylate reductase: proC (NAG76_19780).

[Polyamine biosynthesis, arginine => agmatine => putrescine => spermidine (module M00133, partly present)]
1) L-Arginine => Agmatine. L-Arginine <=> Agmatine + CO2 (R00566, EC 4.1.1.19). Catalysed by arginine decarboxylase: NAG76_15475.
2) Agmatine => Putrescine. Reaction R01157. No gene is listed for this step.
3) New starting compound: S-Adenosyl-L-methionine => S-Adenosylmethioninamine. S-Adenosyl-L-methionine + H+ <=> S-Adenosylmethioninamine + CO2 (R00178, EC 4.1.1.50). Catalysed by S-adenosylmethionine decarboxylase: speD (NAG76_13615).
4) S-Adenosylmethioninamine + Putrescine => Spermidine. S-Adenosylmethioninamine + Putrescine <=> 5'-Methylthioadenosine + Spermidine (R01920, EC 2.5.1.16). Catalysed by spermidine synthase: speE (NAG76_04655).

[Proline metabolism (module M00972, partly present)]
1) L-Ornithine <=> L-Glutamate 5-semialdehyde. Reaction R00667. No gene is listed for this step.
2) L-Glutamate 5-semialdehyde <=> (S)-1-Pyrroline-5-carboxylate. L-Glutamate 5-semialdehyde <=> (S)-1-Pyrroline-5-carboxylate + H2O (R03314). Non-enzymatic.
3) (S)-1-Pyrroline-5-carboxylate <=> L-Proline. L-Proline + NAD+ <=> (S)-1-Pyrroline-5-carboxylate + NADH + H+ (R01248, EC 1.5.1.2). Catalysed by pyrroline-5-carboxylate reductase: proC. Alternatively: Reaction R01251 (proC), as in step 4 of module M00015.
4) L-Proline => (S)-1-Pyrroline-5-carboxylate. L-Proline + Quinone <=> (S)-1-Pyrroline-5-carboxylate + Hydroquinone (R01253, EC 1.5.5.2). Catalysed by proline dehydrogenase: NAG76_00925.

[Further reactions]
* N(omega)-Hydroxyarginine => Nitric oxide. 2 N(omega)-Hydroxyarginine + Reduced flavodoxin + 2 Oxygen <=> 2 L-Citrulline + 2 Nitric oxide + Oxidized flavodoxin + 2 H2O (R11713, EC 1.14.14.47). Catalysed by nitric-oxide synthase, bacterial: NAG76_09065.
* 4-Guanidinobutanamide => 4-Guanidinobutanoate. 4-Guanidinobutanamide + H2O <=> 4-Guanidinobutanoate + Ammonia (R03180, EC 3.5.1.4). Catalysed by amidase: NAG76_06340, NAG76_14215.
* L-Arginine => N(omega)-Hydroxyarginine. 2 L-Arginine + 2 Reduced flavodoxin + 2 Oxygen <=> 2 N(omega)-Hydroxyarginine + 2 Oxidized flavodoxin + 2 H2O (R11712, EC 1.14.14.47). Catalysed by nitric-oxide synthase, bacterial: NAG76_09065.
* Agmatine => N-Carbamoylputrescine. Agmatine + H2O <=> N-Carbamoylputrescine + Ammonia (R01416, EC 3.5.3.12). Catalysed by agmatine deiminase: NAG76_04970.
* N-Carbamoylputrescine => Putrescine. N-Carbamoylputrescine + H2O <=> Putrescine + CO2 + Ammonia (R01152, EC 3.5.1.53). Catalysed by N-carbamoylputrescine amidase: aguB (NAG76_04965).
* Putrescine => N-Acetylputrescine. Acetyl-CoA + Putrescine <=> CoA + N-Acetylputrescine (R01154, EC 2.3.1.57). Catalysed by diamine N-acetyltransferase: NAG76_08565, NAG76_18555.
* Agmatine => N1-[(S)-3-amino-3-carboxypropyl]agmatine. N1-[(S)-3-amino-3-carboxypropyl]agmatine + NADP+ + H2O <=> Agmatine + L-Aspartate 4-semialdehyde + NADPH + H+ (R13291, EC 1.5.1.55). Catalysed by carboxyaminopropylagmatine dehydrogenase: NAG76_06310.
* N1-[(S)-3-amino-3-carboxypropyl]agmatine => N1-(3-Aminopropyl)agmatine. N1-[(S)-3-amino-3-carboxypropyl]agmatine <=> N1-(3-Aminopropyl)agmatine + CO2 (R13284, EC 4.1.1.127). Catalysed by carboxyaminopropylagmatine decarboxylase: nspC (NAG76_06315).
* L-Proline => Hydroxyproline. L-Proline + 2-Oxoglutarate + Oxygen <=> Hydroxyproline + Succinate + CO2 (R01252, EC 1.14.11.2). Catalysed by prolyl 4-hydroxylase: NAG76_04230.
* L-1-Pyrroline-3-hydroxy-5-carboxylate => Hydroxyproline. Hydroxyproline + NAD+ <=> L-1-Pyrroline-3-hydroxy-5-carboxylate + NADH + H+ (R03291, EC 1.5.1.2). Catalysed by pyrroline-5-carboxylate reductase: proC.
* L-1-Pyrroline-3-hydroxy-5-carboxylate => Hydroxyproline. Hydroxyproline + NADP+ <=> L-1-Pyrroline-3-hydroxy-5-carboxylate + NADPH + H+ (R03293, EC 1.5.1.2). Catalysed by pyrroline-5-carboxylate reductase: proC.

[Compounds on the reference map, across all species]
Peptide; S-Adenosyl-L-methionine; Pyruvate; L-Glutamate; Glyoxylate; L-Arginine; L-Ornithine; Urea; Putrescine; L-Proline; Agmatine; Sarcosine; p-Coumaroyl-CoA; Creatine; Spermidine; 4-Aminobutanoate; Feruloyl-CoA; 5-Aminopentanoate; N-Carbamoylputrescine; L-Aspartate 4-semialdehyde; Nitric oxide; 4-Aminobutyraldehyde; Guanidinoacetate; Spermine; D-Proline; Creatinine; Homocarnosine; 1,3-Diaminopropane; 4-Guanidinobutanoate; N-Carbamoylsarcosine; 5-Amino-2-oxopentanoic acid; S-Adenosylmethioninamine; Hydroxyproline; L-Glutamate 5-semialdehyde; N-Acetyl-L-glutamate 5-semialdehyde; Nopaline; Phosphocreatine; N-Methylhydantoin; 4-Guanidinobutanal; N-Acetylputrescine; 4-Acetamidobutanoate; 4-Guanidinobutanamide; Phosphoguanidinoacetate; L-Glutamyl 5-phosphate; N2-Succinyl-L-arginine; Norspermidine; N2-Succinyl-L-ornithine; 1-Pyrroline-2-carboxylate; 5-Guanidino-2-oxopentanoate; (S)-1-Pyrroline-5-carboxylate; Octopine; L-1-Pyrroline-3-hydroxy-5-carboxylate; trans-3-Hydroxy-L-proline; N-Succinyl-L-glutamate; N-Succinyl-L-glutamate 5-semialdehyde; N(omega)-Hydroxyarginine; N4-Acetylaminobutanal; L-4-Hydroxyglutamate semialdehyde; L-Arginine phosphate; (4R)-4-Hydroxy-2-oxoglutarate; L-erythro-4-Hydroxyglutamate; Feruloylputrescine; gamma-L-Glutamylputrescine; gamma-Glutamyl-gamma-aminobutyraldehyde; 4-(L-gamma-Glutamylamino)butanoate; Carboxyspermidine; Carboxynorspermidine; p-Coumaroylputrescine; cis-3-Hydroxy-L-proline; N1-(3-Aminopropyl)agmatine; N1-[(S)-3-amino-3-carboxypropyl]agmatine

[Modules complete in this genome]
* Proline biosynthesis, glutamate => proline (M00015)

[Related pathways]
* Citrate cycle (TCA cycle); Arginine biosynthesis; Alanine, aspartate and glutamate metabolism; Glycine, serine and threonine metabolism; Cysteine and methionine metabolism; Lysine degradation; beta-Alanine metabolism; D-Amino acid metabolism; Glutathione metabolism; Glyoxylate and dicarboxylate metabolism; Butanoate metabolism; Pantothenate and CoA biosynthesis
